DTDP-L-rhamnose biosynthesis in Paracoccus tibetensis

Class: Carbohydrate biosynthesis. Proteins placed by automatic annotation (unreviewed entries).

Member: dTDP-4-dehydrorhamnose 3,5-epimerase (EC 5.1.3.13). Genes: SAMN05660710_01107 (A0A1G5EIV4)
  dTDP-4-dehydro-6-deoxy-alpha-D-glucose = dTDP-4-dehydro-beta-L-rhamnose [RHEA:16969]
Member: dTDP-4-dehydrorhamnose reductase (EC 1.1.1.133). Genes: SAMN05660710_03464 (A0A1G5JVG1)
  dTDP-beta-L-rhamnose + NADP(+) = dTDP-4-dehydro-beta-L-rhamnose + NADPH + H(+) [RHEA:21796]
